# Biotin metabolism - Streptomyces fungicidicus
KEGG pathway sfug00780
Organism: Streptomyces fungicidicus (Prokaryotes > Bacteria > Actinomycetota > Streptomyces)
Genes are placed on KEGG's reference pathway by orthology. The organism may not use every step.
Class: Metabolism > Metabolism of cofactors and vitamins

Biotin (vitamin H or vitamin B7) is the essential cofactor of biotin-dependent carboxylases, such as pyruvate carboxylase and acetyl-CoA carboxylase. Mammals cannot synthesize biotin, while in bacteria, fungi, and plants it is synthesized from pimelate thioester through different pathways. In E. coli and many organisms, pimelate thioester is derived from malonyl-ACP. The pathway starts with the methylation to malonyl-ACP methyl ester, followed by the fatty acid chain elongation cycle to form pimeloyl-ACP methyl ester, which is then demethylated to form pimeloyl-ACP. Pimeloyl-ACP is converted to biotin through the final four steps in the biotin bicyclic ring assembly, which are conserved among biotin-producing organisms. In B. subtilis, biotin is derived from pimeloyl-ACP formed by oxidative cleavage of long-chain acyl-ACPs. Some bacteria synthesize biotin from pimeloyl-CoA derived from pimelate. Biotin is covalently attached to biotin-dependent carboxylase by biotin protein ligase, also known as holocarboxylase synthase in mammals, to form an active holocarboxylase. After degradation of the biotinylated carboxylase into biocytin, it is further degraded by biotinidase to release free biotin, which is recycled in holocarboxylase synthesis. Biotin is catabolized by beta-oxidation of the valeric acid side chain or oxidation of sulfur in the heterocyclic ring.

Biotin biosynthesis, pimeloyl-ACP/CoA => biotin (module M00123, complete in this genome):
Step 1: Pimeloyl-[acyl-carrier protein] => 8-Amino-7-oxononanoate. Pimeloyl-[acyl-carrier protein] + L-Alanine <=> 8-Amino-7-oxononanoate + Acyl-carrier protein + CO2 (R10124, EC 2.3.1.47). Catalysed by 8-amino-7-oxononanoate synthase: CNQ36_04855.
Step 2: New starting compound: Pimeloyl-CoA => 8-Amino-7-oxononanoate. Pimeloyl-CoA + L-Alanine <=> 8-Amino-7-oxononanoate + CoA + CO2 (R03210, EC 2.3.1.47). Catalysed by 8-amino-7-oxononanoate synthase: CNQ36_04855.
Step 3: 8-Amino-7-oxononanoate => 7,8-Diaminononanoate. S-Adenosyl-L-methionine + 8-Amino-7-oxononanoate <=> S-Adenosyl-4-methylthio-2-oxobutanoate + 7,8-Diaminononanoate (R03231, EC 2.6.1.62). Catalysed by adenosylmethionine---8-amino-7-oxononanoate aminotransferase: CNQ36_04865.
Step 4: 7,8-Diaminononanoate => Dethiobiotin. ATP + 7,8-Diaminononanoate + CO2 <=> ADP + Orthophosphate + Dethiobiotin (R03182, EC 6.3.3.3). Catalysed by dethiobiotin synthetase: CNQ36_04870.
Step 5: Dethiobiotin => Biotin. Dethiobiotin + Sulfur donor + 2 S-Adenosyl-L-methionine + 2 e- + 2 H+ <=> Biotin + 2 L-Methionine + 2 5'-Deoxyadenosine (R01078, EC 2.8.1.6). Catalysed by biotin synthase: CNQ36_04860.

Pimeloyl-ACP biosynthesis, BioC-BioH pathway, malonyl-ACP => pimeloyl-ACP (module M00572, partly present):
Step 1: Malonyl-[acyl-carrier protein] => Malonyl-[acp] methyl ester. Reaction R09543. No gene is listed for this step.
Step 2: Malonyl-[acp] methyl ester => 3-Ketoglutaryl-[acp] methyl ester. Malonyl-[acp] methyl ester + Malonyl-[acyl-carrier protein] <=> 3-Ketoglutaryl-[acp] methyl ester + CO2 + Acyl-carrier protein (R10115, EC 2.3.1.179). Catalysed by 3-oxoacyl-[acyl-carrier-protein] synthase II: CNQ36_10215, CNQ36_10225, CNQ36_10340, CNQ36_10345, fabF (CNQ36_10890), CNQ36_24055.
Step 3: 3-Ketoglutaryl-[acp] methyl ester => 3-Hydroxyglutaryl-[acp] methyl ester. 3-Ketoglutaryl-[acp] methyl ester + NADPH + H+ <=> 3-Hydroxyglutaryl-[acp] methyl ester + NADP+ (R10116, EC 1.1.1.100). Catalysed by 3-oxoacyl-[acyl-carrier protein] reductase: CNQ36_33545, CNQ36_05295, fabG (CNQ36_07760), CNQ36_07875, fabG (CNQ36_10190), CNQ36_20220, CNQ36_21030, CNQ36_26715.
Step 4: 3-Hydroxyglutaryl-[acp] methyl ester => Enoylglutaryl-[acp] methyl ester. 3-Hydroxyglutaryl-[acp] methyl ester <=> Enoylglutaryl-[acp] methyl ester + H2O (R10117, EC 4.2.1.59). Catalysed by 3-hydroxyacyl-[acyl-carrier-protein] dehydratase: CNQ36_10195, CNQ36_10200.
Step 5: Enoylglutaryl-[acp] methyl ester => Glutaryl-[acp] methyl ester. Reaction R10118. No gene is listed for this step.
Step 6: Glutaryl-[acp] methyl ester => 3-Ketopimeloyl-[acp] methyl ester. Glutaryl-[acp] methyl ester + Malonyl-[acyl-carrier protein] <=> 3-Ketopimeloyl-[acp] methyl ester + CO2 + Acyl-carrier protein (R10119, EC 2.3.1.179). Catalysed by 3-oxoacyl-[acyl-carrier-protein] synthase II: CNQ36_10215, CNQ36_10225, CNQ36_10340, CNQ36_10345, fabF, CNQ36_24055.
Step 7: 3-Ketopimeloyl-[acp] methyl ester => 3-Hydroxypimeloyl-[acp] methyl ester. 3-Ketopimeloyl-[acp] methyl ester + NADPH + H+ <=> 3-Hydroxypimeloyl-[acp] methyl ester + NADP+ (R10120, EC 1.1.1.100). Catalysed by 3-oxoacyl-[acyl-carrier protein] reductase: CNQ36_33545, CNQ36_05295, fabG, CNQ36_07875, CNQ36_20220, CNQ36_21030, CNQ36_26715.
Step 8: 3-Hydroxypimeloyl-[acp] methyl ester => Enoylpimeloyl-[acp] methyl ester. 3-Hydroxypimeloyl-[acp] methyl ester <=> Enoylpimeloyl-[acp] methyl ester + H2O (R10121, EC 4.2.1.59). Catalysed by 3-hydroxyacyl-[acyl-carrier-protein] dehydratase: CNQ36_10195, CNQ36_10200.
Step 9: Enoylpimeloyl-[acp] methyl ester => Pimeloyl-[acyl-carrier protein] methyl ester. Reaction R10122. No gene is listed for this step.
Step 10: Pimeloyl-[acyl-carrier protein] methyl ester => Pimeloyl-[acyl-carrier protein]. Reaction R09725. No gene is listed for this step.

Further reactions:
- 8-Amino-7-(carboxyamino)nonanoate => Dethiobiotin. 8-Amino-7-(carboxyamino)nonanoate + ATP <=> Dethiobiotin + ADP + Orthophosphate (R12934, EC 6.3.3.3). Catalysed by dethiobiotin synthetase: CNQ36_04870.
- Biotin => Biotinyl-5'-AMP. ATP + Biotin <=> Diphosphate + Biotinyl-5'-AMP (R01074, EC 6.3.4.15). Catalysed by BirA family transcriptional regulator, biotin operon repressor / biotin---[acetyl-CoA-carboxylase] ligase: CNQ36_22225.
- Biotinyl-5'-AMP => Holo-[carboxylase]. Biotinyl-5'-AMP + Apo-[carboxylase] <=> AMP + Holo-[carboxylase] (R05145, EC 6.3.4.15). Catalysed by BirA family transcriptional regulator, biotin operon repressor / biotin---[acetyl-CoA-carboxylase] ligase: CNQ36_22225.

Compounds on the reference map, across all species:
L-Lysine; Urea; Biotin; 7,8-Diaminononanoate; Pimeloyl-CoA; 8-Amino-7-oxononanoate; Malonyl-[acyl-carrier protein]; Biotinyl-CoA; Dethiobiotin; Pimelate; Biocytin; Biotinyl-5'-AMP; Holo-[carboxylase]; Malonyl-[acp] methyl ester; Pimeloyl-[acyl-carrier protein]; Pimeloyl-[acyl-carrier protein] methyl ester; 3-Ketoglutaryl-[acp] methyl ester; 3-Hydroxyglutaryl-[acp] methyl ester; Enoylglutaryl-[acp] methyl ester; Glutaryl-[acp] methyl ester; 3-Ketopimeloyl-[acp] methyl ester; 3-Hydroxypimeloyl-[acp] methyl ester; Enoylpimeloyl-[acp] methyl ester; Bisnorbiotin; Tetranorbiotin; Biotin sulfoxide; Biotin sulfone; Long-chain acyl-[acyl-carrier protein]; 8-Amino-7-(carboxyamino)nonanoate

Modules complete in this genome:
- Biotin biosynthesis, pimeloyl-ACP/CoA => biotin (M00123)

Related pathways:
- Fatty acid biosynthesis; Lysine degradation
